# Quorum sensing - Pseudolactococcus paracarnosus
KEGG pathway lpaa02024
Organism: Pseudolactococcus paracarnosus (Prokaryotes > Bacteria > Bacilli > Pseudolactococcus)
Projected from a reference pathway through KEGG orthologs, so not all of it need apply to this organism.
Class: Cellular Processes > Cellular community - prokaryotes

Interactions and regulation (reference wiring, genes placed by orthology)
- BHS01_09835 [agrC] activates BHS01_09830 [agrA] by phosphorylation.
- BHS01_09830 [agrA] induces expression of BHS01_09830 [agrA] and BHS01_09835 [agrC].
- Oxygen activates BHS01_04120 [ciaH].
- BHS01_04120 [ciaH] activates BHS01_04115 [ciaR] by phosphorylation.
- BHS01_09830 [agrA] induces expression of BHS01_02735 [blpA]/BHS01_06115 [blpA]/BHS01_00140 [blpA] and BHS01_06120 [blpB].
- BHS01_00575 [luxS] is linked to R-THMF (relation type not given).
- BHS01_09830 [agrA] induces expression of BHS01_03030 [sspA].

Genes
- BHS01_00575: S-ribosylhomocysteine lyase [K07173; EC 4.4.1.21]
- BHS01_06995: anthranilate synthase component I [K01657; EC 4.1.3.27]
- BHS01_06990: anthranilate synthase component II [K01658; EC 4.1.3.27]
- BHS01_09580: 3-deoxy-7-phosphoheptulonate synthase [K01626; EC 2.5.1.54]
- BHS01_09585: 3-deoxy-7-phosphoheptulonate synthase [K01626; EC 2.5.1.54]
- BHS01_04860: DNA-binding response regulator [K07667]
- BHS01_10010: amino acid:proton antiporter [K20265]
- BHS01_00425: branched-chain amino acid ABC transporter substrate-binding protein [K01999]
- BHS01_00430: branched-chain amino acid ABC transporter substrate-binding protein [K01999]
- BHS01_00435: branched-chain amino acid ABC transporter substrate-binding protein [K01999]
- BHS01_00445: ABC transporter permease [K01997]
- BHS01_00450: branched-chain amino acid ABC transporter permease [K01998]
- BHS01_00455: ABC transporter ATP-binding protein [K01995]
- BHS01_00460: ABC transporter ATP-binding protein [K01996]
- BHS01_08660: hypothetical protein [K01897; EC 6.2.1.3]
- BHS01_04405: riboflavin biosynthesis protein RibD [K11752; EC 3.5.4.26, 1.1.1.193]
- BHS01_09835: hypothetical protein [K07706; EC 2.7.13.3]
- BHS01_09830: hypothetical protein [K07707]
- BHS01_04120: two-component sensor histidine kinase [K14982; EC 2.7.13.3]
- BHS01_04115: DNA-binding response regulator [K14983]
- BHS01_09435: hypothetical protein [K15580]
- BHS01_09430: peptide ABC transporter permease [K15581]
- BHS01_09425: peptide ABC transporter permease [K15582]
- BHS01_09420: oligopeptide transport ATP-binding protein AmiE [K15583]
- BHS01_09415: peptide ABC transporter ATP-binding protein [K10823]
- BHS01_10360: hypothetical protein [K12296]
- BHS01_10965: hypothetical protein [K12296]
- BHS01_02735: hypothetical protein [K20344]
- BHS01_06115: ABC transporter permease [K20344]
- BHS01_00140: hypothetical protein [K20344]
- BHS01_06120: hypothetical protein [K20345]
- BHS01_07145: hypothetical protein [K20373]
- BHS01_07930: XRE family transcriptional regulator [K20373]
- BHS01_06160: hypothetical protein [K20374]
- BHS01_00405: peptide ABC transporter substrate-binding protein [K02035]
- BHS01_00400: peptide permease [K02033]
- BHS01_00395: peptide ABC transporter permease [K02034]
- BHS01_00390: peptide ABC transporter [K02031]
- BHS01_00385: peptide ABC transporter ATP-binding protein [K02032]
- BHS01_01495: hypothetical protein [K03217]
- BHS01_08470: membrane protein insertase YidC [K03217]
- BHS01_03030: hypothetical protein [K01318; EC 3.4.21.19]
- BHS01_01120: preprotein translocase subunit SecE [K03073]
- BHS01_03565: preprotein translocase subunit SecG [K03075]
- BHS01_01240: preprotein translocase subunit SecY [K03076]
- BHS01_00035: preprotein translocase subunit YajC [K03210]
- BHS01_09590: preprotein translocase subunit SecA [K03070; EC 7.4.2.8]
- BHS01_03420: signal recognition particle-docking protein FtsY [K03110]
- BHS01_05505: signal recognition particle protein [K03106; EC 3.6.5.4]
